Organism: Solilutibacter pythonis. Proteins placed by automatic annotation (unreviewed entries).

Sub-pathway: glutathione from L-cysteine and L-glutamate
Step 2 of 2: glutathione synthase (EC 6.3.2.3). Genes: gshB (EBB59_04470, A0A3M2I1M4)
  gamma-L-glutamyl-L-cysteine + glycine + ATP = glutathione + ADP + phosphate + H(+) [RHEA:13557]

Pathway: glutathione biosynthesis (sulfur metabolism) in Solilutibacter pythonis.
